NAD(+) biosynthesis in Methanofollis formosanus

Class: Cofactor biosynthesis. Proteins placed by automatic annotation (unreviewed entries).

Sub-pathway: NAD(+) from deamido-NAD(+) (ammonia route)
Step 1 of 1: NAD(+) synthase (EC 6.3.1.5). Genes: nadE (E2N92_09365, A0A8G1A385)
  deamido-NAD(+) + NH4(+) + ATP = AMP + diphosphate + NAD(+) + H(+) [RHEA:21188]

Sub-pathway: NAD(+) from nicotinamide D-ribonucleotide
Step 1 of 1: nicotinamide-nucleotide adenylyltransferase (EC 2.7.7.1). Genes: E2N92_10855 (A0A8G1A3P8)
  beta-nicotinamide D-ribonucleotide + ATP + H(+) = diphosphate + NAD(+) [RHEA:21360]

Sub-pathway: iminoaspartate from L-aspartate (dehydrogenase route)
Step 1 of 1: aspartate dehydrogenase (EC 1.4.1.21). Genes: nadX (E2N92_11860, A0A8G1EHC5)
  L-aspartate + NAD(+) + H2O = oxaloacetate + NH4(+) + NADH + H(+) [RHEA:11788]
  L-aspartate + NADP(+) + H2O = oxaloacetate + NH4(+) + NADPH + H(+) [RHEA:11784]

Sub-pathway: quinolinate from iminoaspartate
Step 1 of 1: quinolinate synthase (EC 2.5.1.72). Genes: nadA (E2N92_13345, A0A8G1EH04)
  iminosuccinate + dihydroxyacetone phosphate = quinolinate + phosphate + 2 H2O + H(+) [RHEA:25888]

Sub-pathway: nicotinate D-ribonucleotide from quinolinate
Step 1 of 1: nicotinate-nucleotide diphosphorylase (carboxylating) (EC 2.4.2.19). Genes: E2N92_11870 (A0A8G1A446)
  nicotinate beta-D-ribonucleotide + CO2 + diphosphate = quinolinate + 5-phospho-alpha-D-ribose 1-diphosphate + 2 H(+) [RHEA:12733]

Not placed at a step:
Other members. Genes: nadA (E2N92_11865, A0A8G1EHJ4)
